One subsystem of EMBL GEMs Chryseobacterium hominis DSM 19326, a genome-scale metabolic model of Chryseobacterium hominis DSM 19326: 76 reactions and 11 genes.
The model file names no subsystems; reactions are grouped by the subsystem or pathway that their identifiers have in BiGG, VMH, KEGG or MetaCyc, so a group may be only a fragment of its pathway.

1. 2-acyl-glycerophospho-glycerol acyltransferase (n-C12:0)
   2-Acyl-sn-glycero-3-phosphoglycerol (n-C12:0) + ATP + Dodecanoate (n-C12:0) => AMP + Phosphatidylglycerol (didodecanoyl, n-C12:0) + Diphosphate  (cytosol)

2. 2-acyl-glycerophospho-glycerol acyltransferase (n-C14:0)
   2-Acyl-sn-glycero-3-phosphoglycerol (n-C14:0) + ATP + Tetradecanoate (n-C14:0) => AMP + Phosphatidylglycerol (ditetradecanoyl, n-C14:0) + Diphosphate  (cytosol)

3. Diacylglycerol kinase (n-C12:0)
   1,2-Diacyl-sn-glycerol (didodecanoyl, n-C12:0) + ATP => ADP + H+ + 1,2-didodecanoyl-sn-glycerol 3-phosphate  (cytosol)
   Genes: WP_089767529.1

4. CDP-diacylglycerol synthetase (n-C12:0), EC 2.7.7.41
   CTP + H+ + 1,2-didodecanoyl-sn-glycerol 3-phosphate => CDP-1,2-didodecanoylglycerol + Diphosphate  (cytosol)
   Genes: WP_089767714.1 or WP_089770893.1

5. Phosphatidylserine syntase (n-C12:0), EC 2.7.8.8
   CDP-1,2-didodecanoylglycerol + L-Serine => CMP + H+ + Phosphatidylserine (didodecanoyl, n-C12:0)  (cytosol)
   Genes: WP_089769854.1

6. Phosphatidylserine decarboxylase (n-C12:0), EC 4.1.1.65
   H+ + Phosphatidylserine (didodecanoyl, n-C12:0) => CO2 + Phosphatidylethanolamine (didodecanoyl, n-C12:0)  (cytosol)
   Genes: WP_089770892.1

7. Diacylglycerol kinase (n-C14:0)
   1,2-Diacyl-sn-glycerol (ditetradecanoyl, n-C14:0) + ATP => ADP + H+ + 1,2-ditetradecanoyl-sn-glycerol 3-phosphate  (cytosol)
   Genes: WP_089767529.1

8. CDP-diacylglycerol synthetase (n-C14:0), EC 2.7.7.41
   CTP + H+ + 1,2-ditetradecanoyl-sn-glycerol 3-phosphate => CDP-1,2-ditetradecanoylglycerol + Diphosphate  (cytosol)
   Genes: WP_089767714.1 or WP_089770893.1

9. Phosphatidylserine syntase (n-C14:0)
   CDP-1,2-ditetradecanoylglycerol + L-Serine => CMP + H+ + Phosphatidylserine (ditetradecanoyl, n-C14:0)  (cytosol)
   Genes: WP_089769854.1

10. Phosphatidylserine decarboxylase (n-C14:0)
   H+ + Phosphatidylserine (ditetradecanoyl, n-C14:0) => CO2 + Phosphatidylethanolamine (ditetradecanoyl, n-C14:0)  (cytosol)
   Genes: WP_089770892.1

11. Diacylglycerol kinase (n-C16:0), EC 2.7.1.107
   1,2-Diacyl-sn-glycerol (dihexadecanoyl, n-C16:0) + ATP => ADP + H+ + 1,2-dihexadecanoyl-sn-glycerol 3-phosphate  (cytosol)
   Genes: WP_089767529.1

12. CDP-diacylglycerol synthetase (n-C16:0), EC 2.7.7.41
   CTP + H+ + 1,2-dihexadecanoyl-sn-glycerol 3-phosphate => CDP-1,2-dihexadecanoylglycerol + Diphosphate  (cytosol)
   Genes: WP_089767714.1 or WP_089770893.1

13. Phosphatidylserine syntase (n-C16:0), EC 2.7.8.8
   CDP-1,2-dihexadecanoylglycerol + L-Serine => CMP + H+ + Phosphatidylserine (dihexadecanoyl, n-C16:0)  (cytosol)
   Genes: WP_089769854.1

14. Phosphatidylserine decarboxylase (n-C16:0), EC 4.1.1.65
   H+ + Phosphatidylserine (dihexadecanoyl, n-C16:0) => CO2 + Phosphatidylethanolamine (dihexadecanoyl, n-C16:0)  (cytosol)
   Genes: WP_089770892.1

15. Diacylglycerol kinase (n-C16:1)
   1,2-Diacyl-sn-glycerol (dihexadec-9-enoyl, n-C16:1) + ATP => ADP + H+ + 1,2-dihexadec-9-enoyl-sn-glycerol 3-phosphate  (cytosol)
   Genes: WP_089767529.1

16. CDP-diacylglycerol synthetase (n-C16:1), EC 2.7.7.41
   CTP + H+ + 1,2-dihexadec-9-enoyl-sn-glycerol 3-phosphate => CDP-1,2-dihexadec-9-enoylglycerol + Diphosphate  (cytosol)
   Genes: WP_089767714.1 or WP_089770893.1

17. Phosphatidylglycerol synthase (n-C16:1), EC 2.7.8.5
   CDP-1,2-dihexadec-9-enoylglycerol + Glycerol 3-phosphate => CMP + H+ + Phosphatidylglycerophosphate (dihexadec-9-enoyl, n-C16:1)  (cytosol)

18. Phosphatidylglycerol phosphate phosphatase (n-C16:1), EC 3.1.3.27
   H2O + Phosphatidylglycerophosphate (dihexadec-9-enoyl, n-C16:1) => Phosphatidylglycerol (dihexadec-9-enoyl, n-C16:1) + Phosphate  (cytosol)

19. Phosphatidylserine syntase (n-C16:1), EC 2.7.8.8
   CDP-1,2-dihexadec-9-enoylglycerol + L-Serine => CMP + H+ + Phosphatidylserine (dihexadec-9-enoyl, n-C16:1)  (cytosol)
   Genes: WP_089769854.1

20. Phosphatidylserine decarboxylase (n-C16:1), EC 4.1.1.65
   H+ + Phosphatidylserine (dihexadec-9-enoyl, n-C16:1) => CO2 + Phosphatidylethanolamine (dihexadec-9enoyl, n-C16:1)  (cytosol)
   Genes: WP_089770892.1

21. Diacylglycerol kinase (n-C18:0)
   1,2-Diacyl-sn-glycerol (dioctadecanoyl, n-C18:0) + ATP => ADP + H+ + 1,2-dioctadecanoyl-sn-glycerol 3-phosphate  (cytosol)
   Genes: WP_089767529.1

22. CDP-diacylglycerol synthetase (n-C18:0), EC 2.7.7.41
   CTP + H+ + 1,2-dioctadecanoyl-sn-glycerol 3-phosphate => CDP-1,2-dioctadecanoylglycerol + Diphosphate  (cytosol)
   Genes: WP_089767714.1 or WP_089770893.1

23. Phosphatidylserine syntase (n-C18:0), EC 2.7.8.8
   CDP-1,2-dioctadecanoylglycerol + L-Serine => CMP + H+ + Phosphatidylserine (dioctadecanoyl, n-C18:0)  (cytosol)
   Genes: WP_089769854.1

24. Phosphatidylserine decarboxylase (n-C18:0), EC 4.1.1.65
   H+ + Phosphatidylserine (dioctadecanoyl, n-C18:0) => CO2 + Phosphatidylethanolamine (dioctadecanoyl, n-C18:0)  (cytosol)
   Genes: WP_089770892.1

25. Diacylglycerol kinase (n-C18:1)
   1,2-Diacyl-sn-glycerol (dioctadec-11-enoyl, n-C18:1) + ATP => ADP + H+ + 1,2-dioctadec-11-enoyl-sn-glycerol 3-phosphate  (cytosol)
   Genes: WP_089767529.1

26. CDP-diacylglycerol synthetase (n-C18:1), EC 2.7.7.41
   CTP + H+ + 1,2-dioctadec-11-enoyl-sn-glycerol 3-phosphate => CDP-1,2-dioctadec-11-enoylglycerol + Diphosphate  (cytosol)
   Genes: WP_089767714.1 or WP_089770893.1

27. Phosphatidylglycerol synthase (n-C18:1), EC 2.7.8.5
   CDP-1,2-dioctadec-11-enoylglycerol + Glycerol 3-phosphate => CMP + H+ + Phosphatidylglycerophosphate (dioctadec-11-enoyl, n-C18:1)  (cytosol)

28. Phosphatidylserine syntase (n-C18:1), EC 2.7.8.8
   CDP-1,2-dioctadec-11-enoylglycerol + L-Serine => CMP + H+ + Phosphatidylserine (dioctadec-11-enoyl, n-C18:1)  (cytosol)
   Genes: WP_089769854.1

29. Phosphatidylserine decarboxylase (n-C18:1), EC 4.1.1.65
   H+ + Phosphatidylserine (dioctadec-11-enoyl, n-C18:1) => CO2 + Phosphatidylethanolamine (dioctadec-11-enoyl, n-C18:1)  (cytosol)
   Genes: WP_089770892.1

30. Lysophospholipase L2 (2-acylglycerophosphoethanolamine, n-C14:1)
   2-Acyl-sn-glycero-3-phosphoethanolamine (n-C14:1) + H2O => Sn-Glycero-3-phosphoethanolamine + H+ + Tetradecenoate (n-C14:1)  (cytosol)

31. Glycerophosphodiester phosphodiesterase (Glycerophosphoethanolamine), EC 3.1.4.46
   Sn-Glycero-3-phosphoethanolamine + H2O => Ethanolamine + Glycerol 3-phosphate + H+  (cytosol)
   Genes: WP_089767555.1

32. Glycerol-3-phosphate acyltransferase (C12:0), EC 2.3.1.15
   Dodecanoyl-ACP (n-C12:0ACP) + Glycerol 3-phosphate => 1-dodecanoyl-sn-glycerol 3-phosphate + Acyl carrier protein  (cytosol)

33. 1-tetradecanoyl-sn-glycerol 3-phosphate O-acyltransferase (n-C12:0), EC 2.3.1.51
   1-dodecanoyl-sn-glycerol 3-phosphate + Dodecanoyl-ACP (n-C12:0ACP) => Acyl carrier protein + 1,2-didodecanoyl-sn-glycerol 3-phosphate  (cytosol)
   Genes: WP_089768453.1 or WP_089770316.1 or WP_089770628.1

34. Glycerol-3-phosphate acyltransferase (C14:0), EC 2.3.1.15
   Glycerol 3-phosphate + Myristoyl-ACP (n-C14:0ACP) => 1-tetradecanoyl-sn-glycerol 3-phosphate + Acyl carrier protein  (cytosol)

35. 1-tetradecanoyl-sn-glycerol 3-phosphate O-acyltransferase (n-C14:0), EC 2.3.1.51
   1-tetradecanoyl-sn-glycerol 3-phosphate + Myristoyl-ACP (n-C14:0ACP) => Acyl carrier protein + 1,2-ditetradecanoyl-sn-glycerol 3-phosphate  (cytosol)
   Genes: WP_089768453.1 or WP_089770316.1 or WP_089770628.1

36. Glycerol-3-phosphate acyltransferase (C14:1), EC 2.3.1.15
   Glycerol 3-phosphate + Cis-tetradec-7-enoyl-[acyl-carrier protein] (n-C14:1) => 1-tetradec-7-enoyl-sn-glycerol 3-phosphate + Acyl carrier protein  (cytosol)

37. 1-tetradec-7-enoyl-sn-glycerol 3-phosphate O-acyltransferase (n-C14:1), EC 2.3.1.51
   1-tetradec-7-enoyl-sn-glycerol 3-phosphate + Cis-tetradec-7-enoyl-[acyl-carrier protein] (n-C14:1) => Acyl carrier protein + 1,2-ditetradec-7-enoyl-sn-glycerol 3-phosphate  (cytosol)
   Genes: WP_089768453.1 or WP_089770316.1 or WP_089770628.1

38. CDP-diacylglycerol synthetase (n-C14:1), EC 2.7.7.41
   CTP + H+ + 1,2-ditetradec-7-enoyl-sn-glycerol 3-phosphate => CDP-1,2-ditetradec-7-enoylglycerol + Diphosphate  (cytosol)
   Genes: WP_089770893.1

39. Phosphatidylserine syntase (n-C14:1)
   CDP-1,2-ditetradec-7-enoylglycerol + L-Serine => CMP + H+ + Phosphatidylserine (ditetradec-7-enoyl, n-C14:1)  (cytosol)
   Genes: WP_089769854.1

40. Phosphatidylserine decarboxylase (n-C14:1)
   H+ + Phosphatidylserine (ditetradec-7-enoyl, n-C14:1) => CO2 + Phosphatidylethanolamine (ditetradec-7-enoyl, n-C14:1)  (cytosol)
   Genes: WP_089770892.1

41. Glycerol-3-phosphate acyltransferase (C16:0), EC 2.3.1.15
   Glycerol 3-phosphate + Palmitoyl-ACP (n-C16:0ACP) => 1-hexadecanoyl-sn-glycerol 3-phosphate + Acyl carrier protein  (cytosol)

42. 1-hexadecanoyl-sn-glycerol 3-phosphate O-acyltransferase (n-C16:0), EC 2.3.1.51
   1-hexadecanoyl-sn-glycerol 3-phosphate + Palmitoyl-ACP (n-C16:0ACP) => Acyl carrier protein + 1,2-dihexadecanoyl-sn-glycerol 3-phosphate  (cytosol)
   Genes: WP_089768453.1 or WP_089770316.1 or WP_089770628.1

43. Glycerol-3-phosphate acyltransferase (C16:1), EC 2.3.1.15
   Glycerol 3-phosphate + Cis-hexadec-9-enoyl-[acyl-carrier protein] (n-C16:1) => 1-hexadec-9-enoyl-sn-glycerol 3-phosphate + Acyl carrier protein  (cytosol)

44. 1-hexadec-7-enoyl-sn-glycerol 3-phosphate O-acyltransferase (n-C16:1), EC 2.3.1.51
   1-hexadec-9-enoyl-sn-glycerol 3-phosphate + Cis-hexadec-9-enoyl-[acyl-carrier protein] (n-C16:1) => Acyl carrier protein + 1,2-dihexadec-9-enoyl-sn-glycerol 3-phosphate  (cytosol)
   Genes: WP_089768453.1 or WP_089770316.1 or WP_089770628.1

45. Glycerol-3-phosphate acyltransferase (C18:0), EC 2.3.1.15
   Glycerol 3-phosphate + Octadecanoyl-ACP (n-C18:0ACP) => 1-octadecanoyl-sn-glycerol 3-phosphate + Acyl carrier protein  (cytosol)

46. 1-octadecanoyl-sn-glycerol 3-phosphate O-acyltransferase (n-C18:0), EC 2.3.1.51
   1-octadecanoyl-sn-glycerol 3-phosphate + Octadecanoyl-ACP (n-C18:0ACP) => Acyl carrier protein + 1,2-dioctadecanoyl-sn-glycerol 3-phosphate  (cytosol)
   Genes: WP_089768453.1 or WP_089770316.1 or WP_089770628.1

47. Glycerol-3-phosphate acyltransferase (C18:1), EC 2.3.1.15
   Glycerol 3-phosphate + Cis-octadec-11-enoyl-[acyl-carrier protein] (n-C18:1) => 1-octadec-11-enoyl-sn-glycerol 3-phosphate + Acyl carrier protein  (cytosol)

48. 1-octadec-7-enoyl-sn-glycerol 3-phosphate O-acyltransferase (n-C18:1), EC 2.3.1.51
   1-octadec-11-enoyl-sn-glycerol 3-phosphate + Cis-octadec-11-enoyl-[acyl-carrier protein] (n-C18:1) => Acyl carrier protein + 1,2-dioctadec-11-enoyl-sn-glycerol 3-phosphate  (cytosol)
   Genes: WP_089768453.1 or WP_089770316.1 or WP_089770628.1

49. Glycerol-3-phosphate dehydrogenase (NAD), EC 1.1.1.94
   Glycerol 3-phosphate + NAD+ <=> Dihydroxyacetone phosphate + H+ + NADH  (cytosol)
   Genes: WP_089770597.1

50. 2-acyl-glycerophospho-glycerol acyltransferase (n-C14:1)
   2-Acyl-sn-glycero-3-phosphoglycerol (n-C14:1) + ATP + Tetradecenoate (n-C14:1) => AMP + Phosphatidylglycerol (ditetradec-7-enoyl, n-C14:1) + Diphosphate  (cytosol)

51. Lysophospholipase L2 (2-acylglycerophosphoethanolamine, n-C16:0), EC 3.1.1.5
   2-Acyl-sn-glycero-3-phosphoethanolamine (n-C16:0) + H2O => Sn-Glycero-3-phosphoethanolamine + H+ + Hexadecanoate (n-C16:0)  (cytosol)
   Genes: WP_089768749.1

52. 2-acyl-glycerophospho-glycerol acyltransferase (n-C16:0)
   2-Acyl-sn-glycero-3-phosphoglycerol (n-C16:0) + ATP + Hexadecanoate (n-C16:0) => AMP + Phosphatidylglycerol (dihexadecanoyl, n-C16:0) + Diphosphate  (cytosol)

53. Lysophospholipase L2 (2-acylglycerophosphoethanolamine, n-C18:0), EC 3.1.1.5
   2-Acyl-sn-glycero-3-phosphoethanolamine (n-C18:0) + H2O => Sn-Glycero-3-phosphoethanolamine + H+ + Octadecanoate (n-C18:0)  (cytosol)
   Genes: WP_089768749.1

54. Lysophospholipase L2 (2-acylglycerophosphoglycerol, n-C16:1)
   2-Acyl-sn-glycero-3-phosphoglycerol (n-C16:1) + H2O => Glycerophosphoglycerol + H+ + Hexadecenoate (n-C16:1)  (cytosol)

55. Glycerophosphodiester phosphodiesterase (Glycerophosphoglycerol), EC 3.1.4.46
   Glycerophosphoglycerol + H2O => Glycerol + Glycerol 3-phosphate + H+  (cytosol)
   Genes: WP_089767555.1

56. Lysophospholipase L2 (2-acylglycerophosphoglycerol, n-C18:1)
   2-Acyl-sn-glycero-3-phosphoglycerol (n-C18:1) + H2O => Glycerophosphoglycerol + H+ + Octadecenoate (n-C18:1)  (cytosol)

57. Phosphatidate phosphatase (periplasmic, n-C12:0)
   H2O + 1,2-didodecanoyl-sn-glycerol 3-phosphate => 1,2-Diacyl-sn-glycerol (didodecanoyl, n-C12:0) + Phosphate  (periplasm)

58. Phosphatidate phosphatase (periplasmic, n-C14:0)
   H2O + 1,2-ditetradecanoyl-sn-glycerol 3-phosphate => 1,2-Diacyl-sn-glycerol (ditetradecanoyl, n-C14:0) + Phosphate  (periplasm)

59. Phosphatidate phosphatase (periplasmic, n-C16:0), EC 3.1.3.4
   H2O + 1,2-dihexadecanoyl-sn-glycerol 3-phosphate => 1,2-Diacyl-sn-glycerol (dihexadecanoyl, n-C16:0) + Phosphate  (periplasm)

60. Phosphatidate phosphatase (periplasmic, n-C16:1)
   H2O + 1,2-dihexadec-9-enoyl-sn-glycerol 3-phosphate => 1,2-Diacyl-sn-glycerol (dihexadec-9-enoyl, n-C16:1) + Phosphate  (periplasm)

61. Phosphatidate phosphatase (periplasmic, n-C18:0)
   H2O + 1,2-dioctadecanoyl-sn-glycerol 3-phosphate => 1,2-Diacyl-sn-glycerol (dioctadecanoyl, n-C18:0) + Phosphate  (periplasm)

62. Phosphatidate phosphatase (periplasmic, n-C18:1)
   H2O + 1,2-dioctadec-11-enoyl-sn-glycerol 3-phosphate => 1,2-Diacyl-sn-glycerol (dioctadec-11-enoyl, n-C18:1) + Phosphate  (periplasm)

63. Phosphatidylglycerol phosphate phosphatase (periplasm, n-C18:1), EC 3.1.3.27
   H2O + Phosphatidylglycerophosphate (dioctadec-11-enoyl, n-C18:1) => Phosphatidylglycerol (dioctadec-11-enoyl, n-C18:1) + Phosphate  (periplasm)

64. Phospholipase A1 (phosphatidylglycerol, n-C18:1) (periplasm)
   H2O + Phosphatidylglycerol (dioctadec-11-enoyl, n-C18:1) => 2-Acyl-sn-glycero-3-phosphoglycerol (n-C18:1) + H+ + Octadecenoate (n-C18:1)  (periplasm)

65. Phospholipase A1 (phosphatidylethanolamine, n-C14:1) (periplasm)
   H2O + Phosphatidylethanolamine (ditetradec-7-enoyl, n-C14:1) => 2-Acyl-sn-glycero-3-phosphoethanolamine (n-C14:1) + H+ + Tetradecenoate (n-C14:1)  (periplasm)

66. Phospholipase A1 (phosphatidylethanolamine, n-C16:0) (periplasm), EC 3.1.1.32
   H2O + Phosphatidylethanolamine (dihexadecanoyl, n-C16:0) => 2-Acyl-sn-glycero-3-phosphoethanolamine (n-C16:0) + H+ + Hexadecanoate (n-C16:0)  (periplasm)

67. Phospholipase A1 (phosphatidylethanolamine, n-C18:0) (periplasm), EC 3.1.1.32
   H2O + Phosphatidylethanolamine (dioctadecanoyl, n-C18:0) => 2-Acyl-sn-glycero-3-phosphoethanolamine (n-C18:0) + H+ + Octadecanoate (n-C18:0)  (periplasm)

68. Phospholipase A1 (phosphatidylglycerol, n-C12:0) (periplasm)
   H2O + Phosphatidylglycerol (didodecanoyl, n-C12:0) => 2-Acyl-sn-glycero-3-phosphoglycerol (n-C12:0) + Dodecanoate (n-C12:0) + H+  (periplasm)

69. Phospholipase A1 (phosphatidylglycerol, n-C14:0) (periplasm)
   H2O + Phosphatidylglycerol (ditetradecanoyl, n-C14:0) => 2-Acyl-sn-glycero-3-phosphoglycerol (n-C14:0) + H+ + Tetradecanoate (n-C14:0)  (periplasm)

70. Phospholipase A1 (phosphatidylglycerol, n-C14:1) (periplasm)
   H2O + Phosphatidylglycerol (ditetradec-7-enoyl, n-C14:1) => 2-Acyl-sn-glycero-3-phosphoglycerol (n-C14:1) + H+ + Tetradecenoate (n-C14:1)  (periplasm)

71. Phospholipase A1 (phosphatidylglycerol, n-C16:0) (periplasm)
   H2O + Phosphatidylglycerol (dihexadecanoyl, n-C16:0) => 2-Acyl-sn-glycero-3-phosphoglycerol (n-C16:0) + H+ + Hexadecanoate (n-C16:0)  (periplasm)

72. Phospholipase A1 (phosphatidylglycerol, n-C16:1) (periplasm)
   H2O + Phosphatidylglycerol (dihexadec-9-enoyl, n-C16:1) => 2-Acyl-sn-glycero-3-phosphoglycerol (n-C16:1) + H+ + Hexadecenoate (n-C16:1)  (periplasm)

73. Phospholipase A2 (phosphatidylethanolamine, n-C12:0) (periplasm)
   H2O + Phosphatidylethanolamine (didodecanoyl, n-C12:0) => 1-Acyl-sn-glycero-3-phosphoethanolamine (n-C12:0) + Dodecanoate (n-C12:0) + H+  (periplasm)

74. Lysophospholipase L1 (2-acylglycerophosphoethanolamine, n-C12:0) (periplasm)
   1-Acyl-sn-glycero-3-phosphoethanolamine (n-C12:0) + H2O => Dodecanoate (n-C12:0) + Sn-Glycero-3-phosphoethanolamine + H+  (periplasm)

75. Phospholipase A2 (phosphatidylethanolamine, n-C14:0) (periplasm)
   H2O + Phosphatidylethanolamine (ditetradecanoyl, n-C14:0) => 1-Acyl-sn-glycero-3-phosphoethanolamine (n-C14:0) + H+ + Tetradecanoate (n-C14:0)  (periplasm)

76. Lysophospholipase L1 (2-acylglycerophosphoethanolamine, n-C14:0) (periplasm)
   1-Acyl-sn-glycero-3-phosphoethanolamine (n-C14:0) + H2O => Sn-Glycero-3-phosphoethanolamine + H+ + Tetradecanoate (n-C14:0)  (periplasm)

Subsystem: Glycerophospholipid metabolism